# Tbc1d4
Organism: Rattus norvegicus (translated from human by orthology)
Identifier: D3ZGN0

Regulation collected from pathway and interaction resources:
- Akt1 (RAC-alpha serine/threonine-protein kinase) inhibits Tbc1d4 [InnateDB, NCI-PID, PhosphoSite, REACH, Reactome, SIGNOR, SPIKE, Wang, dbPTM, iPTMnet, phosphoELM; PMID 11994271, 12637568, 16880201, 17617058, 19252894, 20410134, 23801578, 26465605, 26822091, 15616009, 17274760, 18276765, 16083285, 16964243, 17081983, 18220336, 18669648, 18771725, 19413330, 19690332]
- F7FJ32 acts on Tbc1d4 [NetworKIN, PhosphoSite, RLIMS-P, iPTMnet; PMID 17570479, 17617058]
- Myc (Myc proto-oncogene protein) activates Tbc1d4 [SPIKE; PMID 17093053]
- Rps6ka1 acts on Tbc1d4 [PhosphoSite, RLIMS-P, iPTMnet; PMID 17617058]
- Signalling regulators without a cited paper, each activates Tbc1d4: Akt3 [KEGG]; Prkab1 [Wang]
- Signalling regulators without a cited paper, each acts on Tbc1d4: Chek1 [HPRD, PhosphoSite, iPTMnet, phosphoELM]; Pdk1 [PhosphoSite, phosphoELM]
- A0A0G2JSI8 regulates transcription of Tbc1d4 [HTRIdb; PMID 20610535]
- Foxp3 regulates transcription of Tbc1d4 [HTRIdb; PMID 20554955]
- Binding partners, no direction known: A0A8I5ZSP3 [HINT, IntAct; PMID 33961781, 35271311, 36931259]; A6KMH0 [HPRD, SPIKE; PMID 12421765, 17145710]; Cdk5rap2 [HPRD, SPIKE; PMID 12421765, 17145710]; Ep400 [HPRD, SPIKE; PMID 12421765]; Nav1 [HPRD, SPIKE; PMID 12421765, 17145710]; Nfat5 [HPRD, SPIKE; PMID 12421765, 17145710]; Rbm12 [HPRD, SPIKE; PMID 12421765, 17145710]; Resf1 [HPRD, SPIKE; PMID 12421765, 17145710]; Tasor [HPRD, SPIKE; PMID 12421765, 17145710]; Topbp1 [HPRD, SPIKE; PMID 12421765, 17145710]; Ywhag [HINT, HPRD; PMID 33961781, 35271311, 36931259, 15324660]; Ywhaz [HINT, InnateDB, IntAct, SPIKE; PMID 15161933, 33961781, 35271311]